Pathway: Ascorbate and aldarate metabolism - Acinetobacter calcoaceticus
KEGG pathway acal00053
Organism: Acinetobacter calcoaceticus (Prokaryotes > Bacteria > other Gammaproteobacteria > Acinetobacter)
Derived from the reference map by orthology, which does not show that the pathway is active here.
Class: Metabolism > Carbohydrate metabolism

## Reactions
UDP-glucose => UDP-glucuronate. UDP-glucose + H2O + 2 NAD+ <=> UDP-glucuronate + 2 NADH + 2 H+ (R00286, EC 1.1.1.22). Catalysed by UDPglucose 6-dehydrogenase: BUM88_00265.
L-Galactose => L-Galactono-1,4-lactone. L-Galactose + NAD+ <=> L-Galactono-1,4-lactone + NADH + H+ (R07675, EC 1.1.1.122). Catalysed by D-threo-aldose 1-dehydrogenase: BUM88_10070.
D-Glucarate <=> 5-Dehydro-4-deoxy-D-glucarate. D-Glucarate <=> 5-Dehydro-4-deoxy-D-glucarate + H2O (R02752, EC 4.2.1.40). Catalysed by glucarate dehydratase: BUM88_05355.
5-Dehydro-4-deoxy-D-glucarate <=> 2,5-Dioxopentanoate. 5-Dehydro-4-deoxy-D-glucarate <=> 2,5-Dioxopentanoate + H2O + CO2 (R02279, EC 4.2.1.41). Catalysed by 5-dehydro-4-deoxyglucarate dehydratase: BUM88_05360.
2,5-Dioxopentanoate <=> 2-Oxoglutarate. 2,5-Dioxopentanoate + NADP+ + H2O <=> 2-Oxoglutarate + NADPH + H+ (R00264, EC 1.2.1.26). Catalysed by 2,5-dioxopentanoate dehydrogenase: BUM88_05365, BUM88_10440, BUM88_10575.
D-Glucarate <=> 2-Dehydro-3-deoxy-D-glucarate. D-Glucarate <=> 2-Dehydro-3-deoxy-D-glucarate + H2O (R08056, EC 4.2.1.40). Catalysed by glucarate dehydratase: BUM88_05355.
L-Arabinonate <=> 2-Dehydro-3-deoxy-L-arabinonate. L-Arabinonate <=> 2-Dehydro-3-deoxy-L-arabinonate + H2O (R02522, EC 4.2.1.25). Catalysed by L-arabonate dehydrase: BUM88_10590.
D-Galactarate <=> 5-Dehydro-4-deoxy-D-glucarate. D-Galactarate <=> 5-Dehydro-4-deoxy-D-glucarate + H2O (R05608, EC 4.2.1.42). Catalysed by galactarate dehydratase: BUM88_05345.
